Fatty acid beta-oxidation in Cognatishimia maritima

Class: Lipid metabolism. Proteins placed by automatic annotation (unreviewed entries).

Member: 3-hydroxyacyl-CoA dehydrogenase (EC 1.1.1.35). Genes: SAMN04488044_2824 (A0A1M5U8D7)
  a (3S)-3-hydroxyacyl-CoA + NAD(+) = a 3-oxoacyl-CoA + NADH + H(+) [RHEA:22432]
Other members. Genes: SAMN04488044_2694 (A0A1M5TTU0)
